Organism: Marinobacter maroccanus. Proteins placed by automatic annotation (unreviewed entries).

Sub-pathway: iminoaspartate from L-aspartate (oxidase route)
Step 1 of 1: L-aspartate oxidase (EC 1.4.3.16). Genes: KEHDKFFH_11645 (A0A2S5Z9S5)
  L-aspartate + O2 = iminosuccinate + H2O2 [RHEA:25876]

Sub-pathway: quinolinate from iminoaspartate
Step 1 of 1: quinolinate synthase (EC 2.5.1.72). Genes: nadA (KEHDKFFH_08125, A0A2S5ZBA3)
  iminosuccinate + dihydroxyacetone phosphate = quinolinate + phosphate + 2 H2O + H(+) [RHEA:25888]

Sub-pathway: nicotinate D-ribonucleotide from quinolinate
Step 1 of 1: nicotinate-nucleotide diphosphorylase (carboxylating) (EC 2.4.2.19). Genes: KEHDKFFH_04345 (A0A2S5ZEQ7)
  nicotinate beta-D-ribonucleotide + CO2 + diphosphate = quinolinate + 5-phospho-alpha-D-ribose 1-diphosphate + 2 H(+) [RHEA:12733]

Sub-pathway: deamido-NAD(+) from nicotinate D-ribonucleotide
Step 1 of 1: nicotinate-nucleotide adenylyltransferase (EC 2.7.7.18). Genes: nadD (KEHDKFFH_16915, A0A2S5Z6F6)
  nicotinate beta-D-ribonucleotide + ATP + H(+) = deamido-NAD(+) + diphosphate [RHEA:22860]

Sub-pathway: NAD(+) from deamido-NAD(+) (L-Gln route)
Step 1 of 1: NAD(+) synthase (glutamine-hydrolyzing) (EC 6.3.5.1). Genes: nadE (KEHDKFFH_17705, A0A2S5Z694)
  deamido-NAD(+) + L-glutamine + ATP + H2O = L-glutamate + AMP + diphosphate + NAD(+) + H(+) [RHEA:24384]

Pathway: NAD(+) biosynthesis (cofactor biosynthesis) in Marinobacter maroccanus.
